Organism: Trypanosoma conorhini. Proteins placed by automatic annotation (unreviewed entries).

Member: tRNA 4-demethylwyosine synthase (AdoMet-dependent) (EC 4.1.3.44). Genes: Tco025E_05272 (A0A3R7NBL1)
  N(1)-methylguanosine(37) in tRNA(Phe) + pyruvate + S-adenosyl-L-methionine = 4-demethylwyosine(37) in tRNA(Phe) + 5'-deoxyadenosine + L-methionine + CO2 + H2O [RHEA:36347]
Member: tRNA(Phe) {7-[3-amino-3-(methoxycarbonyl)propyl]wyosine(37)-N}-methoxycarbonyltransferase (EC 2.3.1.231); tRNA(Phe) [7-(3-amino-3-carboxypropyl)wyosine(37)-O]-methyltransferase (EC 2.1.1.290). Genes: Tco025E_02993 (A0A422PZX7)
  7-[(3S)-(3-amino-3-methoxycarbonyl)propyl]wyosine(37) in tRNA(Phe) + S-adenosyl-L-methionine + CO2 = wybutosine(37) in tRNA(Phe) + S-adenosyl-L-homocysteine + 2 H(+) [RHEA:37119]
  7-[(3S)-3-amino-3-carboxypropyl]wyosine(37) in tRNA(Phe) + S-adenosyl-L-methionine = 7-[(3S)-(3-amino-3-methoxycarbonyl)propyl]wyosine(37) in tRNA(Phe) + S-adenosyl-L-homocysteine [RHEA:36903]

Pathway: wybutosine-tRNA(Phe) biosynthesis (trna modification) in Trypanosoma conorhini.
